EMBL GEMs Actinomyces provencensis SN12: Reactions with no subsystem
Organism: Actinomyces provencensis SN12
10 reactions and 6 genes.

1. 4 carboxymuconolactone decarboxylase, EC 4.1.1.44
   4-Carboxymuconolactone → CO2 + H+ + 5-Oxo-4,5-dihydrofuran-2-acetate  (cytosol)

2. Cystathionine b synthase
   L-Homocysteine + L-Serine → H2O + L Cystathionine  (cytosol)

3. Cystathionine g lyase
   H2O + L Cystathionine → 2-Oxobutanoate + L-Cysteine + Ammonium  (cytosol)
   Genes: WP_075888535.1

4. Biomass reaction
   0.000215957 10-Formyltetrahydrofolate + 0.497466 L-Alanine + 0.000215957 S-Adenosyl-L-methionine + 0.286451 L-Arginine + 0.233442 L-Asparagine + 0.233442 L-Aspartate + 52.4155 ATP + 0.00504062 Calcium + 0.00504062 Chloride + 0.000557809 CoA + 9.68419e-05 Co2+ + 0.129292 CTP + 0.000686609 Cu2+ + 0.0886878 L-Cysteine + 0.0253397 DATP + 0.0261638 DCTP + 0.0261638 DGTP + 0.0253397 DTTP + 0.000215957 FAD + 0.00650293 Fe2+ + 0.00756142 Fe3+ + 0.254849 L-Glutamine + 0.254849 L-Glutamate + 0.59329 Glycine + 0.208303 GTP + 47.0666 H2O + 0.0917461 L-Histidine + 0.281354 L-Isoleucine + 0.189029 Potassium + 0.436303 L-Leucine + 0.332324 L-Lysine + 0.148832 L-Methionine + 0.00840103 Magnesium + 0.000215957 5,10-Methylenetetrahydrofolate + 0.000669178 Mn2+ + 9.68419e-05 Menaquinol 8 + 0.00177318 NAD+ + 0.000432883 NADP+ + 0.179414 L-Phenylalanine + 0.214074 L-Proline + 0.000215957 Pyridoxal 5'-phosphate + 0.000215957 Riboflavin + 0.208977 L-Serine + 0.004201 Sulfate + 0.000215957 5,6,7,8-Tetrahydrofolate + 0.000215957 Thiamine diphosphate + 0.245675 L-Threonine + 0.0550478 L-Tryptophan + 0.133541 L-Tyrosine + 0.0968419 Undecaprenyl-diphospho-N-acetylmuramoyl-(N-acetylglucosamine)-L-ala-D-glu-meso-2,6-diaminopimeloyl-D-ala-D-ala + 0.139553 UTP + 0.409798 L-Valine + 0.000330231 Zinc → 52.2462 ADP + 52.2462 H+ + 52.242 Phosphate + 0.749462 Diphosphate  (cytosol)

5. Acetohydroxy acid isomeroreductase, EC 1.1.1.86
   (S)-2-Acetolactate + H+ + NADPH → (R)-2,3-Dihydroxy-3-methylbutanoate + NADP+  (cytosol)
   Genes: WP_075890451.1

6. 3-ketoacyl-CoA thiolase, EC 2.3.1.9
   3-Oxooctanoyl-CoA + CoA → Acetyl-CoA + Hexanoyl-CoA (n-C6:0CoA)  (cytosol)

7. Nicotinate phosphoribosyltransferase
   Nicotinate D-ribonucleotide + Diphosphate ⇌ H+ + Nicotinate + 5-Phospho-alpha-D-ribose 1-diphosphate  (cytosol)
   Genes: WP_075890619.1

8. Phosphoglycerate kinase
   3-Phospho-D-glyceroyl phosphate + ADP ⇌ 3-Phospho-D-glycerate + ATP  (cytosol)
   Genes: WP_075889584.1

9. Phosphoglycerate mutase, EC 5.4.2.12
   3-Phospho-D-glycerate ⇌ D-Glycerate 2-phosphate  (cytosol)
   Genes: WP_078062250.1

10. PPGKr, EC 3.1.3.9
   D-Glucose 6-phosphate + H2O → D-Glucose + Phosphate  (cytosol)
   Genes: WP_075888416.1

Genes: WP_075888535.1, WP_075890451.1, WP_075890619.1, WP_075889584.1, WP_078062250.1, WP_075888416.1